A KEGG organism pathway
Organism: Struthio camelus australis (South African ostrich) (Eukaryotes > Animals > Birds > Palaeognathae)
Derived from the reference map by orthology, which does not show that the pathway is active here.

Interactions and regulation (reference wiring, genes placed by orthology)
* COL1A1 group (COL1A1, COL1A2, COL4A5, COL4A6, COL4A2, COL4A1, COL4A4, COL4A3, COL6A6, COL6A1, COL6A2, COL6A3, COL9A1, COL9A3, 104152564 [COL6A]) activates the complex of 104141348 [ITGB1] + ITGA1.
* LAMC1 group (LAMC1, LAMB1, LAMA2, LAMA1, LAMA3, LAMA5, LAMA4, LAMB3, LAMB4, LAMC2) activates the complex of 104141348 [ITGB1] + ITGA1.
* COL1A1 group activates the complex of ITGA2 + 104141348 [ITGB1].
* LAMC1 group activates the complex of ITGA2 + 104141348 [ITGB1].
* FN1 activates the complex of ITGA8 + 104141348 [ITGB1].
* VTN activates the complex of ITGA8 + 104141348 [ITGB1].
* TNC/TNN/TNR activates the complex of ITGA8 + 104141348 [ITGB1].
* The complex of NPNT + FREM2/104146695 [FREM1_2] + FRAS1 activates the complex of ITGA8 + 104141348 [ITGB1].
* VTN activates the complex of ITGAV + ITGB3.
* FN1 activates the complex of ITGAV + ITGB3.
* VWF activates the complex of ITGAV + ITGB3.
* SPP1 activates the complex of ITGAV + ITGB3.
* DMP1 activates the complex of ITGAV + ITGB3.
* COL1A1 group activates SDC1/SDC4.
* FN1 activates SDC1/SDC4.
* CHAD activates the complex of ITGA2 + 104141348 [ITGB1].
* LAMC1 group activates the complex of ITGA3 + 104141348 [ITGB1].
* RELN activates the complex of ITGA3 + 104141348 [ITGB1].
* THBS1 group (THBS1, THBS4, COMP, THBS2) activates the complex of ITGA3 + 104141348 [ITGB1].
* COL1A1 group activates the complex of ITGA3 + 104141348 [ITGB1].
* TNC/TNN/TNR activates the complex of ITGA9 + 104141348 [ITGB1].
* SPP1 activates the complex of ITGA9 + 104141348 [ITGB1].
* COL1A1 group activates the complex of ITGA9 + 104141348 [ITGB1].
* LAMC1 group activates the complex of ITGA9 + 104141348 [ITGB1].
* TNC/TNN/TNR activates the complex of ITGAV + ITGB3.
* THBS1 group activates the complex of ITGAV + ITGB3.
* VTN activates ITGB3.
* FN1 activates ITGB3.
* VWF activates ITGB3.
* THBS1 group activates ITGB3.
* THBS1 group activates SDC1/SDC4.
* TNC/TNN/TNR activates SDC1/SDC4.
* LAMC1 group activates SV2C/SV2B.
* FN1 activates the complex of ITGA3 + 104141348 [ITGB1].
* FN1 activates the complex of ITGA4 + 104141348 [ITGB1].
* SPP1 activates the complex of ITGA4 + 104141348 [ITGB1].
* COL1A1 group activates 104141348 [ITGB1].
* COL1A1 group activates the complex of ITGA11 + 104141348 [ITGB1].
* FN1 activates the complex of ITGAV + 104141348 [ITGB1].
* VTN activates the complex of ITGAV + 104148085 [ITGB5].
* SPP1 activates the complex of ITGAV + 104148085 [ITGB5].
* FN1 activates the complex of ITGB6 + ITGAV.
* THBS1 group activates CD36.
* VWF activates the complex of GP9 + GP1BB + GP1BA + GP5.
* FN1 activates 104141348 [ITGB1].
* LAMC1 group activates the complex of ITGA6 + 104141348 [ITGB1].
* SPP1 activates the complex of ITGAV + 104141348 [ITGB1].
* VTN activates the complex of ITGAV + 104141348 [ITGB1].
* TNC/TNN/TNR activates the complex of ITGB6 + ITGAV.
* COL1A1 group activates the complex of ITGB8 + ITGAV.
* FN1 activates the complex of ITGB8 + ITGAV.
* LAMC1 group activates the complex of ITGB8 + ITGAV.
* LAMC1 group activates DAG1.
* AGRN activates DAG1.
* THBS1 group activates CD47.
* LAMC1 group activates 104141348 [ITGB1].
* FN1 activates ITGA4.
* VTN activates the complex of ITGB8 + ITGAV.
* LAMC1 group activates the complex of ITGB4 + ITGA6.
* HMMR is linked to Hyaluronic acid via Hyaluronic acid.

Genes
* COL1A1 (104151985): LOW QUALITY PROTEIN: collagen alpha-1(I) chain [K06236]
* COL1A2 (104143658): collagen alpha-2(I) chain isoform X1 [K06236]
* COL4A5 (104150941): collagen alpha-5(IV) chain [K06237]
* COL4A6 (104150963): collagen alpha-6(IV) chain [K06237]
* COL4A2 (104138698): collagen alpha-2(IV) chain [K06237]
* COL4A1 (104138733): collagen alpha-1(IV) chain [K06237]
* COL4A4 (104144634): collagen alpha-4(IV) chain [K06237]
* COL4A3 (104144635): LOW QUALITY PROTEIN: collagen alpha-3(IV) chain [K06237]
* COL6A6 (104152563): collagen alpha-6(VI) chain [K06238]
* 104152564: LOW QUALITY PROTEIN: collagen alpha-4(VI) chain-like [K06238]
* COL6A1 (104147736): LOW QUALITY PROTEIN: collagen alpha-1(VI) chain [K06238]
* COL6A2 (104147737): collagen alpha-2(VI) chain isoform X1 [K06238]
* COL6A3 (104151163): collagen alpha-3(VI) chain isoform X1 [K06238]
* COL9A1 (104153303): collagen alpha-1(IX) chain [K08131]
* COL9A3 (104141918): collagen alpha-3(IX) chain [K08131]
* LAMA2 (104153104): laminin subunit alpha-2 [K05637]
* LAMA1 (104139106): LOW QUALITY PROTEIN: laminin subunit alpha-1 [K05637]
* LAMA3 (104139081): laminin subunit alpha-3 [K06240]
* LAMA5 (104141888): LOW QUALITY PROTEIN: laminin subunit alpha-5 [K06240]
* LAMA4 (104149053): laminin subunit alpha-4 isoform X1 [K06241]
* LAMB1 (104138410): laminin subunit beta-1 [K05636]
* LAMB3 (104142318): LOW QUALITY PROTEIN: laminin subunit beta-3 [K06244]
* LAMB4 (104138385): laminin subunit beta-4 [K06245]
* LAMC1 (104142711): laminin subunit gamma-1 [K05635]
* LAMC2 (104142631): laminin subunit gamma-2 [K06246]
* CHAD (104146714): chondroadherin [K06248]
* RELN (104140598): reelin [K06249; EC 3.4.21.-]
* THBS1 (104140229): thrombospondin-1 isoform X1 [K16857]
* THBS4 (104152961): thrombospondin-4 [K04659]
* COMP (104146481): cartilage oligomeric matrix protein [K04659]
* THBS2 (104147512): thrombospondin-2 [K04659]
* FN1 (104151158): fibronectin [K05717]
* SPP1 (104145182): osteopontin [K06250]
* VTN (104137929): LOW QUALITY PROTEIN: vitronectin [K06251]
* TNC (104139787): tenascin isoform X1 [K06252]
* TNN (104142717): tenascin-N [K06252]
* TNR (104142718): LOW QUALITY PROTEIN: tenascin-R [K06252]
* NPNT (104153501): nephronectin [K06824]
* FRAS1 (104152113): extracellular matrix protein FRAS1 [K23379]
* FREM2 (104146548): FRAS1-related extracellular matrix protein 2 [K23380]
* 104146695: FRAS1-related extracellular matrix protein 1-like isoform X1 [K23380]
* VWF (104144413): von Willebrand factor [K03900]
* DMP1 (104145147): dentin matrix acidic phosphoprotein 1 [K23328]
* AGRN (104141995): agrin [K06254]
* ITGA1 (104146898): integrin alpha-1 [K06480]
* ITGA2 (104146839): integrin alpha-2 [K06481]
* ITGA3 (104151989): integrin alpha-3 [K06482]
* ITGA4 (104145016): integrin alpha-4 [K06483]
* ITGA6 (104148524): integrin alpha-6 isoform X1 [K06485]
* ITGA8 (104144116): integrin alpha-8 [K06584]
* ITGA9 (104147249): integrin alpha-9 [K06585]
* ITGA11 (104139232): LOW QUALITY PROTEIN: integrin alpha-11 [K06587]
* ITGAV (104138619): integrin alpha-V [K06487]
* 104141348: integrin beta-1 [K05719]
* ITGB3 (104144766): integrin beta-3 [K06493]
* ITGB4 (104138574): integrin beta-4 [K06525]
* 104148085: integrin beta-5-like [K06588]
* ITGB6 (104144913): integrin beta-6 [K06589]
* ITGB8 (104147878): integrin beta-8 [K06591]
* SDC1 (104149972): syndecan-1 [K06257]
* SDC4 (104141700): syndecan-4 [K16338]
* SV2C (104152945): synaptic vesicle glycoprotein 2C isoform X1 [K06258]
* SV2B (104148188): synaptic vesicle glycoprotein 2B [K06258]
* CD36 (104147646): platelet glycoprotein 4 [K06259]
* GP5 (104153240): platelet glycoprotein V [K06260]
* GP1BA (104152259): platelet glycoprotein Ib alpha chain [K06261]
* GP1BB (104138860): platelet glycoprotein Ib beta chain [K06262]
* GP9 (104152709): platelet glycoprotein IX [K06263]
* DAG1 (104147846): dystroglycan [K06265]
* CD47 (104144222): leukocyte surface antigen CD47 isoform X1 [K06266]
* HMMR (104154076): hyaluronan mediated motility receptor [K06267]

The pathway described above: ECM-receptor interaction - Struthio camelus australis (South African ostrich)
KEGG pathway scam04512
Class: Environmental Information Processing > Signaling molecules and interaction

The extracellular matrix (ECM) consists of a complex mixture of structural and functional macromolecules and serves an important role in tissue and organ morphogenesis and in the maintenance of cell and tissue structure and function. Specific interactions between cells and the ECM are mediated by transmembrane molecules, mainly integrins and perhaps also proteoglycans, CD36, or other cell-surface-associated components. These interactions lead to a direct or indirect control of cellular activities such as adhesion, migration, differentiation, proliferation, and apoptosis. In addition, integrins function as mechanoreceptors and provide a force-transmitting physical link between the ECM and the cytoskeleton. Integrins are a family of glycosylated, heterodimeric transmembrane adhesion receptors that consist of noncovalently bound alpha- and beta-subunits.
